Organism: Sphaeramia orbicularis. Proteins placed by automatic annotation (unreviewed entries).

Sub-pathway: xanthine from guanine
Step 1 of 1: guanine deaminase (EC 3.5.4.3). Genes: gda (A0A672Z6M5)
  guanine + H2O + H(+) = xanthine + NH4(+) [RHEA:14665]

Pathway: guanine degradation (purine metabolism) in Sphaeramia orbicularis.
